One subsystem of EMBL GEMs Sphingorhabdus marina DSM 22363, a genome-scale metabolic model of Sphingorhabdus marina DSM 22363: 3 reactions and 3 genes.
The model file names no subsystems; reactions are grouped by the subsystem or pathway that their identifiers have in BiGG, VMH, KEGG or MetaCyc, so a group may be only a fragment of its pathway.

reaction | equation | compartment | EC | gene rule | PMID
Adenylate kinase (Inorganic triphosphate) | AMP + Inorganic triphosphate ⇌ ADP + Diphosphate | cytosol | 2.7.4.3 | WP_074204546.1 | -
CTP synthase  NH3 | ATP + Ammonium + UTP → ADP + CTP + 2 H+ + Phosphate | cytosol | 6.3.4.2 | WP_074205603.1 | -
5-Methylcytosine aminohydrolase | H+ + H2O + 5-Methylcytosine ⇌ Ammonium + Thymine | cytosol | 3.5.4.1 | WP_084192499.1 | -

Genes: WP_074204546.1, WP_074205603.1, WP_084192499.1

Subsystem: Nucleotide Metabolism